A KEGG organism pathway
Organism: Nomascus leucogenys (northern white-cheeked gibbon) (Eukaryotes > Animals > Mammals > Primates)
Projected from a reference pathway through KEGG orthologs, so not all of it need apply to this organism.

Interactions and regulation (reference wiring, genes placed by orthology)
Acetylcholine activates CHRM3.
CHRM3 activates GNAQ.
GNAQ activates PLCB1 group (PLCB1, PLCB4, PLCB3, PLCB2).
PLCB1 group activates Diacylglycerol and D-myo-Inositol 1,4,5-trisphosphate.
Diacylglycerol activates PRKCA/PRKCB/PRKCG.
D-myo-Inositol 1,4,5-trisphosphate activates ITPR1/ITPR2/ITPR3.
CCK is linked to CCKAR (relation type not given).
CCKAR activates GNAQ.
CCKAR indirectly activates CD38/BST1.
CD38/BST1 activates Cyclic ADP-ribose and Nicotinic acid adenine dinucleotide phosphate.
Cyclic ADP-ribose activates RYR2.
Nicotinic acid adenine dinucleotide phosphate activates TPCN2.
Calcium cation acts indirectly on KCNQ1.
Calcium cation activates CLCA1/CLCA2/CLCA4 and KCNMA1.
Calcium cation activates RYR2.
SCT is linked to SCTR (relation type not given).
SCTR activates GNAS/115830355 [GNAS].
GNAS/115830355 [GNAS] activates ADCY1 group (ADCY1, ADCY2, ADCY3, ADCY4, ADCY5, ADCY6, ADCY7, ADCY8, ADCY9).
ADCY1 group activates 3',5'-Cyclic AMP.
3',5'-Cyclic AMP indirectly activates KCNMA1 and CFTR.

Genes
PLA2G1B (100583584): phospholipase A2 [K01047; EC 3.1.1.4]
PLA2G3 (100585880): group 3 secretory phospholipase A2 [K01047; EC 3.1.1.4]
PLA2G12A (100591114): group XIIA secretory phospholipase A2 [K01047; EC 3.1.1.4]
PLA2G2E (100595315): group IIE secretory phospholipase A2 [K01047; EC 3.1.1.4]
PLA2G2A (100595649): phospholipase A2, membrane associated [K01047; EC 3.1.1.4]
PLA2G5 (100596670): calcium-dependent phospholipase A2 isoform X2 [K01047; EC 3.1.1.4]
PLA2G2D (100597118): group IID secretory phospholipase A2 [K01047; EC 3.1.1.4]
PLA2G2F (100597459): group IIF secretory phospholipase A2 [K01047; EC 3.1.1.4]
PLA2G12B (100599603): group XIIB secretory phospholipase A2-like protein isoform X1 [K01047; EC 3.1.1.4]
PLA2G2C (100601293): LOW QUALITY PROTEIN: putative inactive group IIC secretory phospholipase A2 [K01047; EC 3.1.1.4]
PLA2G10 (101179281): group 10 secretory phospholipase A2 [K01047; EC 3.1.1.4]
115831166: group 10 secretory phospholipase A2-like [K01047; EC 3.1.1.4]
100593892: pancreatic alpha-amylase [K01176; EC 3.2.1.1]
100594235: alpha-amylase 2B isoform X2 [K01176; EC 3.2.1.1]
CD38 (100606960): ADP-ribosyl cyclase/cyclic ADP-ribose hydrolase 1 [K01242; EC 3.2.2.6, 2.4.99.20]
CPB1 (100606718): carboxypeptidase B [K01291; EC 3.4.17.2]
CPA2 (100603285): carboxypeptidase A2 isoform X1 [K01298; EC 3.4.17.15]
CPB2 (100582393): carboxypeptidase B2 isoform X1 [K01300; EC 3.4.17.20]
115836698: chymotrypsinogen B2 isoform X1 [K01310; EC 3.4.21.1]
100591545: LOW QUALITY PROTEIN: trypsin-like [K01312; EC 3.4.21.4]
100591887: trypsin-2 isoform X2 [K01312; EC 3.4.21.4]
100592228: trypsin-2 isoform X1 [K01312; EC 3.4.21.4]
100592562: trypsin-1 isoform X3 [K01312; EC 3.4.21.4]
CELA3A (100596417): chymotrypsin-like elastase family member 3A [K01345; EC 3.4.21.70]
CELA3B (100603679): chymotrypsin-like elastase family member 3B [K01345; EC 3.4.21.70]
100596831: chymotrypsin-like elastase family member 2A [K01346; EC 3.4.21.71]
100597738: chymotrypsin-like elastase family member 2B [K01346; EC 3.4.21.71]
105737519: uncharacterized protein LOC105737519 isoform X1 [K01538]
ATP1A2 (100585801): sodium/potassium-transporting ATPase subunit alpha-2 [K01539; EC 7.2.2.13]
ATP1A4 (100586342): sodium/potassium-transporting ATPase subunit alpha-4 [K01539; EC 7.2.2.13]
ATP1A1 (100596870): sodium/potassium-transporting ATPase subunit alpha-1 [K01539; EC 7.2.2.13]
ATP1A3 (100604238): sodium/potassium-transporting ATPase subunit alpha-3 isoform X1 [K01539; EC 7.2.2.13]
ATP1B1 (100579331): sodium/potassium-transporting ATPase subunit beta-1 [K01540]
ATP1B2 (100582993): sodium/potassium-transporting ATPase subunit beta-2 [K01540]
ATP1B4 (100591621): protein ATP1B4 isoform X1 [K01540]
ATP1B3 (100600591): sodium/potassium-transporting ATPase subunit beta-3 isoform X1 [K01540]
PRKCA (100591651): protein kinase C alpha type isoform X1 [K02677; EC 2.7.11.13]
CHRM3 (100597211): muscarinic acetylcholine receptor M3 [K04131]
CCKAR (100595241): cholecystokinin receptor type A [K04194]
RAP1A (100603891): ras-related protein Rap-1A [K04353]
RAC1 (100604516): ras-related C3 botulinum toxin substrate 1 [K04392]
RHOA (100607291): transforming protein RhoA [K04513]
SCTR (100602063): secretin receptor [K04588]
GNAS (101176289): guanine nucleotide-binding protein G(s) subunit alpha isoform X7 [K04632]
115830355: neuroendocrine secretory protein 55 [K04632]
GNAQ (100594473): guanine nucleotide-binding protein G(q) subunit alpha [K04634]
KCNQ1 (100604736): potassium voltage-gated channel KQT-like subfamily member 1 [K04926]
KCNMA1 (100589545): calcium-activated potassium channel subunit alpha-1 isoform X12 [K04936]
ITPR1 (100587159): inositol 1,4,5-trisphosphate receptor type 1 isoform X1 [K04958]
ITPR2 (100599135): inositol 1,4,5-trisphosphate receptor type 2 isoform X2 [K04959]
ITPR3 (100585914): inositol 1,4,5-trisphosphate receptor type 3 [K04960]
RYR2 (100598810): ryanodine receptor 2 isoform X1 [K04962]
TRPC1 (100601271): short transient receptor potential channel 1 isoform X1 [K04964]
CLCA1 (100604179): calcium-activated chloride channel regulator 1 [K05027]
CLCA2 (100604523): calcium-activated chloride channel regulator 2 [K05028]
CLCA4 (100604855): calcium-activated chloride channel regulator 3/4 [K05030]
CFTR (100601480): cystic fibrosis transmembrane conductance regulator [K05031; EC 5.6.1.6]
CCK (100585870): cholecystokinin [K05226]
SCT (115832061): secretin [K05263]
SLC9A1 (100581293): sodium/hydrogen exchanger 1 [K05742]
ATP2B2 (100579834): plasma membrane calcium-transporting ATPase 2 isoform X1 [K05850; EC 7.2.2.10]
ATP2B3 (100584463): plasma membrane calcium-transporting ATPase 3 isoform X1 [K05850; EC 7.2.2.10]
ATP2B1 (100591048): plasma membrane calcium-transporting ATPase 1 isoform X1 [K05850; EC 7.2.2.10]
ATP2B4 (100603540): plasma membrane calcium-transporting ATPase 4 isoform X1 [K05850; EC 7.2.2.10]
ATP2A1 (100582347): sarcoplasmic/endoplasmic reticulum calcium ATPase 1 isoform X1 [K05853; EC 7.2.2.10]
ATP2A3 (100586790): sarcoplasmic/endoplasmic reticulum calcium ATPase 3 isoform X1 [K05853; EC 7.2.2.10]
ATP2A2 (100597073): sarcoplasmic/endoplasmic reticulum calcium ATPase 2 [K05853; EC 7.2.2.10]
PLCB1 (100597115): 1-phosphatidylinositol 4,5-bisphosphate phosphodiesterase beta-1 isoform X1 [K05858; EC 3.1.4.11]
PLCB4 (100600507): 1-phosphatidylinositol 4,5-bisphosphate phosphodiesterase beta-4 isoform X3 [K05858; EC 3.1.4.11]
PLCB3 (100600865): 1-phosphatidylinositol 4,5-bisphosphate phosphodiesterase beta-3 [K05858; EC 3.1.4.11]
PLCB2 (100606558): 1-phosphatidylinositol 4,5-bisphosphate phosphodiesterase beta-2 isoform X1 [K05858; EC 3.1.4.11]
RAP1B (100593411): ras-related protein Rap-1b [K07836]
RAB3D (100601112): ras-related protein Rab-3D [K07884]
RAB27B (100583827): ras-related protein Rab-27B [K07886]
RAB8A (100593627): ras-related protein Rab-8A [K07901]
RAB11A (100606559): ras-related protein Rab-11A [K07904]
ADCY1 (100595636): adenylate cyclase type 1 [K08041; EC 4.6.1.1]
ADCY2 (100600367): adenylate cyclase type 2 [K08042; EC 4.6.1.1]
ADCY3 (100586735): adenylate cyclase type 3 isoform X2 [K08043; EC 4.6.1.1]
ADCY4 (100603282): adenylate cyclase type 4 isoform X1 [K08044; EC 4.6.1.1]
ADCY5 (100580455): adenylate cyclase type 5 isoform X1 [K08045; EC 4.6.1.1]
ADCY6 (100589304): adenylate cyclase type 6 [K08046; EC 4.6.1.1]
ADCY7 (100587036): adenylate cyclase type 7 [K08047; EC 4.6.1.1]
ADCY8 (100592592): adenylate cyclase type 8 isoform X1 [K08048; EC 4.6.1.1]
ADCY9 (100599484): adenylate cyclase type 9 isoform X1 [K08049; EC 4.6.1.1]
CPA1 (100605530): carboxypeptidase A1 [K08779; EC 3.4.17.1]
CPA3 (100606371): mast cell carboxypeptidase A [K08780; EC 3.4.17.1]
CTRL (100590510): chymotrypsin-like protease CTRL-1 [K09632; EC 3.4.21.-]
SLC12A2 (100587696): solute carrier family 12 member 2 isoform X1 [K10951]
CEL (100607639): bile salt-activated lipase [K12298; EC 3.1.1.3, 3.1.1.13]
SLC4A4 (100580725): electrogenic sodium bicarbonate cotransporter 1 isoform X1 [K13575]
SLC4A2 (100599599): anion exchange protein 2 [K13855]
100581408: pancreatic triacylglycerol lipase [K14073; EC 3.1.1.3]
100582085: inactive pancreatic lipase-related protein 1 isoform X1 [K14074; EC 3.1.1.3]
100581750: pancreatic lipase-related protein 2 [K14075; EC 3.1.1.3]
TPCN2 (100590340): two pore calcium channel protein 2 [K14077]
SLC26A3 (100582611): chloride anion exchanger [K14078]
BST1 (100606064): ADP-ribosyl cyclase/cyclic ADP-ribose hydrolase 2 isoform X2 [K18152; EC 3.2.2.6, 2.4.99.20]
CA2 (100597559): carbonic anhydrase 2 [K18245; EC 4.2.1.1]
PRKCB (100590939): protein kinase C beta type isoform X2 [K19662; EC 2.7.11.13]
PRKCG (100601464): protein kinase C gamma type [K19663; EC 2.7.11.13]

Name of this pathway: Pancreatic secretion - Nomascus leucogenys (northern white-cheeked gibbon)
KEGG pathway nle04972
Class: Organismal Systems > Digestive system
